L-cysteine biosynthesis in Candidatus Ishikawaella capsulata Mpkobe

Class: Amino-acid biosynthesis. Proteins placed by automatic annotation (unreviewed entries).

Sub-pathway: L-cysteine from L-serine
Step 1 of 2: serine O-acetyltransferase (EC 2.3.1.30). Genes: cysE (ICMP_646, C5WDR8)
  L-serine + acetyl-CoA = O-acetyl-L-serine + CoA [RHEA:24560]
Step 2 of 2: cysteine synthase (EC 2.5.1.47). Genes: cysK (ICMP_112, C5WCB8)
  O-acetyl-L-serine + hydrogen sulfide = L-cysteine + acetate [RHEA:14829]
